A KEGG organism pathway
Organism: Mycolicibacterium holsaticum (Prokaryotes > Bacteria > Actinomycetota > Mycolicibacterium)
Derived from the reference map by orthology, which does not show that the pathway is active here.
Only part of this genome's gene assignments is listed here.

## Reactions
- L-Tyrosine <=> 3-(4-Hydroxyphenyl)pyruvate. L-Tyrosine + 2-Oxoglutarate <=> 3-(4-Hydroxyphenyl)pyruvate + L-Glutamate (R00734, EC 2.6.1.9). Catalysed by histidinol-phosphate aminotransferase: hisC (K3U96_01780), cobC (K3U96_10740), K3U96_13800, K3U96_20905.
- 3,4-Dihydroxyphenylacetate => Homovanillate. S-Adenosyl-L-methionine + 3,4-Dihydroxyphenylacetate <=> S-Adenosyl-L-homocysteine + Homovanillate (R03304, EC 2.1.1.6). Catalysed by catechol O-methyltransferase: K3U96_13225.
- Tyramine => 4-Hydroxyphenylacetaldehyde. Tyramine + H2O + Oxygen <=> 4-Hydroxyphenylacetaldehyde + Ammonia + Hydrogen peroxide (R02382, EC 1.4.3.4). Catalysed by monoamine oxidase: K3U96_01240, K3U96_18645.
- Succinate semialdehyde => Succinate. Succinate semialdehyde + NAD+ + H2O <=> Succinate + NADH + H+ (R00713, EC 1.2.1.16). Catalysed by succinate-semialdehyde dehydrogenase / glutarate-semialdehyde dehydrogenase: K3U96_01960, K3U96_04885.
- Succinate semialdehyde => Succinate. Succinate semialdehyde + NADP+ + H2O <=> Succinate + NADPH + H+ (R00714, EC 1.2.1.16, 1.2.1.79). Catalysed by succinate-semialdehyde dehydrogenase / glutarate-semialdehyde dehydrogenase: K3U96_01960, K3U96_04885.
- Dopamine => 3,4-Dihydroxyphenylacetaldehyde. Dopamine + H2O + Oxygen <=> 3,4-Dihydroxyphenylacetaldehyde + Ammonia + Hydrogen peroxide (R04300, EC 1.4.3.4). Catalysed by monoamine oxidase: K3U96_01240, K3U96_18645.
- Dopamine => 3-Methoxytyramine. S-Adenosyl-L-methionine + Dopamine <=> S-Adenosyl-L-homocysteine + 3-Methoxytyramine (R04301, EC 2.1.1.6). Catalysed by catechol O-methyltransferase: K3U96_13225.
- 3-Methoxytyramine => 3-Methoxy-4-hydroxyphenylacetaldehyde. 3-Methoxytyramine + H2O + Oxygen <=> 3-Methoxy-4-hydroxyphenylacetaldehyde + Hydrogen peroxide + Ammonia (R04890, EC 1.4.3.4). Catalysed by monoamine oxidase: K3U96_01240, K3U96_18645.
- L-Noradrenaline => 3,4-Dihydroxymandelaldehyde. L-Noradrenaline + H2O + Oxygen <=> 3,4-Dihydroxymandelaldehyde + Ammonia + Hydrogen peroxide (R02532, EC 1.4.3.4). Catalysed by monoamine oxidase: K3U96_01240, K3U96_18645.
- 3,4-Dihydroxymandelate <=> 3-Methoxy-4-hydroxymandelate. S-Adenosyl-L-methionine + 3,4-Dihydroxymandelate <=> S-Adenosyl-L-homocysteine + 3-Methoxy-4-hydroxymandelate (R04887, EC 2.1.1.6). Catalysed by catechol O-methyltransferase: K3U96_13225.
- L-Noradrenaline => L-Normetanephrine. S-Adenosyl-L-methionine + L-Noradrenaline <=> S-Adenosyl-L-homocysteine + L-Normetanephrine (R02534, EC 2.1.1.6). Catalysed by catechol O-methyltransferase: K3U96_13225.
- L-Normetanephrine => 3-Methoxy-4-hydroxyphenylglycolaldehyde. L-Normetanephrine + H2O + Oxygen <=> 3-Methoxy-4-hydroxyphenylglycolaldehyde + Ammonia + Hydrogen peroxide (R04893, EC 1.4.3.4). Catalysed by monoamine oxidase: K3U96_01240, K3U96_18645.
- L-Adrenaline => 3,4-Dihydroxymandelaldehyde. L-Adrenaline + H2O + Oxygen <=> 3,4-Dihydroxymandelaldehyde + Methylamine + Hydrogen peroxide (R02919, EC 1.4.3.4). Catalysed by monoamine oxidase: K3U96_01240, K3U96_18645.
- L-Adrenaline => L-Metanephrine. S-Adenosyl-L-methionine + L-Adrenaline <=> S-Adenosyl-L-homocysteine + L-Metanephrine (R02920, EC 2.1.1.6). Catalysed by catechol O-methyltransferase: K3U96_13225.
- L-Metanephrine => 3-Methoxy-4-hydroxyphenylglycolaldehyde. L-Metanephrine + H2O + Oxygen <=> 3-Methoxy-4-hydroxyphenylglycolaldehyde + Hydrogen peroxide + Methylamine (R04894, EC 1.4.3.4). Catalysed by monoamine oxidase: K3U96_01240, K3U96_18645.
- 3,4-Dihydroxyphenylethyleneglycol <=> 3,4-Dihydroxymandelaldehyde. 3,4-Dihydroxyphenylethyleneglycol + NAD+ <=> 3,4-Dihydroxymandelaldehyde + NADH + H+ (R04880, EC 1.1.1.1). Catalysed by alcohol dehydrogenase, propanol-preferring: K3U96_12625.
- 3,4-Dihydroxyphenylethyleneglycol => 3-Methoxy-4-hydroxyphenylethyleneglycol. S-Adenosyl-L-methionine + 3,4-Dihydroxyphenylethyleneglycol <=> S-Adenosyl-L-homocysteine + 3-Methoxy-4-hydroxyphenylethyleneglycol (R04881, EC 2.1.1.6). Catalysed by catechol O-methyltransferase: K3U96_13225.

The pathway described above: Tyrosine metabolism - Mycolicibacterium holsaticum
KEGG pathway mhol00350
Class: Metabolism > Amino acid metabolism
